Lanosterol biosynthesis in Neolentinus lepideus HHB14362 ss-1

Class: Terpene metabolism. Proteins placed by automatic annotation (unreviewed entries).

Sub-pathway: lanosterol from farnesyl diphosphate
Step 1 of 3: squalene synthase (EC 2.5.1.21). Genes: NEOLEDRAFT_1147958 (A0A165SK88)
  2 (2E,6E)-farnesyl diphosphate + NADH + H(+) = squalene + 2 diphosphate + NAD(+) [RHEA:32299]
  2 (2E,6E)-farnesyl diphosphate + NADPH + H(+) = squalene + 2 diphosphate + NADP(+) [RHEA:32295]
Step 2 of 3: squalene monooxygenase (EC 1.14.14.17). Genes: NEOLEDRAFT_1139148 (A0A165PVG9)
  squalene + reduced [NADPH--hemoprotein reductase] + O2 = (S)-2,3-epoxysqualene + oxidized [NADPH--hemoprotein reductase] + H2O + H(+) [RHEA:25282]
